Organism: Sus scrofa

Receptors in cell-cell communication lists:
- CNTFR: listed by ConnectomeDB2025; inferred from the human pair; PMID 10966616, 23355913
- IL6ST: listed by ConnectomeDB2025; inferred from the human pair; PMID 10966616, 11285233, 11294841

Ligand: CRLF1